Organism: Cnuibacter physcomitrellae. Proteins placed by automatic annotation (unreviewed entries).

Sub-pathway: XMP from IMP
Step 1 of 1: IMP dehydrogenase (EC 1.1.1.205). Genes: guaB (B5808_04980, A0A1X9LL33)
  IMP + NAD(+) + H2O = XMP + NADH + H(+) [RHEA:11708]

Pathway: XMP biosynthesis via de novo pathway (purine metabolism) in Cnuibacter physcomitrellae.
